# Phenylalanine, tyrosine and tryptophan biosynthesis - Nocardiopsis gilva
KEGG pathway ngv00400
Organism: Nocardiopsis gilva (Prokaryotes > Bacteria > Actinomycetota > Nocardiopsis)
Projected from a reference pathway through KEGG orthologs, so not all of it need apply to this organism.
Class: Metabolism > Amino acid metabolism

Tryptophan biosynthesis, chorismate => tryptophan (module M00023, complete in this genome)
1) Chorismate => Anthranilate. Chorismate + Ammonia <=> Anthranilate + Pyruvate + H2O (R00985, EC 4.1.3.27). Catalysed by anthranilate synthase: CDO52_13560. Alternatively: Chorismate + L-Glutamine <=> Anthranilate + Pyruvate + L-Glutamate (R00986, EC 4.1.3.27). Catalysed by anthranilate synthase: CDO52_13560.
2) Anthranilate <=> N-(5-Phospho-D-ribosyl)anthranilate. N-(5-Phospho-D-ribosyl)anthranilate + Diphosphate <=> Anthranilate + 5-Phospho-alpha-D-ribose 1-diphosphate (R01073, EC 2.4.2.18). Catalysed by anthranilate phosphoribosyltransferase: trpD (CDO52_11490).
3) N-(5-Phospho-D-ribosyl)anthranilate <=> 1-(2-Carboxyphenylamino)-1-deoxy-D-ribulose 5-phosphate (R03509, EC 5.3.1.24). Catalysed by phosphoribosyl isomerase A: CDO52_12345.
4) 1-(2-Carboxyphenylamino)-1-deoxy-D-ribulose 5-phosphate <=> Indoleglycerol phosphate. 1-(2-Carboxyphenylamino)-1-deoxy-D-ribulose 5-phosphate <=> Indoleglycerol phosphate + CO2 + H2O (R03508, EC 4.1.1.48). Catalysed by indole-3-glycerol phosphate synthase: CDO52_12435.
5) Indoleglycerol phosphate <=> L-Tryptophan. L-Serine + Indoleglycerol phosphate <=> L-Tryptophan + D-Glyceraldehyde 3-phosphate + H2O (R02722, EC 4.2.1.20). Catalysed by tryptophan synthase alpha chain: CDO52_12445; tryptophan synthase beta chain: trpB (CDO52_12440); tryptophan synthase beta chain: CDO52_00475.

Shikimate pathway, phosphoenolpyruvate + erythrose-4P => chorismate (module M00022, partly present)
1) Phosphoenolpyruvate + D-Erythrose 4-phosphate => 2-Dehydro-3-deoxy-D-arabino-heptonate 7-phosphate. Phosphoenolpyruvate + D-Erythrose 4-phosphate + H2O <=> 2-Dehydro-3-deoxy-D-arabino-heptonate 7-phosphate + Orthophosphate (R01826, EC 2.5.1.54). Catalysed by 3-deoxy-7-phosphoheptulonate synthase: CDO52_08380, CDO52_20875; 3-deoxy-7-phosphoheptulonate synthase: aroF (CDO52_11690).
2) 2-Dehydro-3-deoxy-D-arabino-heptonate 7-phosphate => 3-Dehydroquinate. 2-Dehydro-3-deoxy-D-arabino-heptonate 7-phosphate <=> 3-Dehydroquinate + Orthophosphate (R03083, EC 4.2.3.4). Catalysed by 3-dehydroquinate synthase: CDO52_11990.
3) 3-Dehydroquinate <=> 3-Dehydroshikimate. 3-Dehydroquinate <=> 3-Dehydroshikimate + H2O (R03084, EC 4.2.1.10). Catalysed by 3-dehydroquinate dehydratase II: aroQ (CDO52_13915).
4) 3-Dehydroshikimate <=> Shikimate. Reaction R02413. No gene is listed for this step.
5) Shikimate => Shikimate 3-phosphate. ATP + Shikimate <=> ADP + Shikimate 3-phosphate (R02412, EC 2.7.1.71). Catalysed by shikimate kinase: CDO52_11985.
6) Shikimate 3-phosphate <=> 5-O-(1-Carboxyvinyl)-3-phosphoshikimate. Phosphoenolpyruvate + Shikimate 3-phosphate <=> Orthophosphate + 5-O-(1-Carboxyvinyl)-3-phosphoshikimate (R03460, EC 2.5.1.19). Catalysed by 3-phosphoshikimate 1-carboxyvinyltransferase: aroA (CDO52_19480), aroA (CDO52_08040).
7) 5-O-(1-Carboxyvinyl)-3-phosphoshikimate => Chorismate. Reaction R01714. No gene is listed for this step.

Phenylalanine biosynthesis, chorismate => phenylpyruvate => phenylalanine (module M00024, partly present)
1) Chorismate <=> Prephenate (R01715, EC 5.4.99.5). Catalysed by chorismate mutase: aroH (CDO52_12650).
2) Prephenate => Phenylpyruvate. Prephenate <=> Phenylpyruvate + H2O + CO2 (R01373, EC 4.2.1.51). Catalysed by prephenate dehydratase: CDO52_02580.
3) Phenylpyruvate <=> L-Phenylalanine. L-Phenylalanine + 2-Oxoglutarate <=> Phenylpyruvate + L-Glutamate (R00694, EC 2.6.1.1, 2.6.1.9). Catalysed by aspartate aminotransferase: CDO52_21280, CDO52_25310; histidinol-phosphate aminotransferase: hisC (CDO52_01125), CDO52_20515, CDO52_12330.

Further reactions
3-(4-Hydroxyphenyl)pyruvate <=> L-Tyrosine. L-Tyrosine + 2-Oxoglutarate <=> 3-(4-Hydroxyphenyl)pyruvate + L-Glutamate (R00734, EC 2.6.1.1, 2.6.1.9). Catalysed by aspartate aminotransferase: CDO52_21280, CDO52_25310; histidinol-phosphate aminotransferase: hisC, CDO52_20515, CDO52_12330.
L-Arogenate => L-Phenylalanine. L-Arogenate <=> L-Phenylalanine + H2O + CO2 (R00691, EC 4.2.1.51). Catalysed by prephenate dehydratase: CDO52_02580.
Indoleglycerol phosphate <=> Indole. Indoleglycerol phosphate <=> Indole + D-Glyceraldehyde 3-phosphate (R02340, EC 4.2.1.20). Catalysed by tryptophan synthase alpha chain: CDO52_12445; tryptophan synthase beta chain: trpB; tryptophan synthase beta chain: CDO52_00475.
Indole => L-Tryptophan. L-Serine + Indole <=> L-Tryptophan + H2O (R00674, EC 4.2.1.20). Catalysed by tryptophan synthase alpha chain: CDO52_12445; tryptophan synthase beta chain: trpB; tryptophan synthase beta chain: CDO52_00475.

Modules complete in this genome
Tryptophan biosynthesis, chorismate => tryptophan (M00023)
